Starch and sucrose metabolism in unclassified Acidaminococcus (metagenomic species pangenome msp_1277)
Subsystem of Gut microbiome atlas model msp_1277, a genome-scale metabolic model of unclassified Acidaminococcus (metagenomic species pangenome msp_1277). It holds 4 reactions.
The model file names no subsystems; reactions are grouped by the subsystem or pathway that their identifiers have in BiGG, VMH, KEGG or MetaCyc, so a group may be only a fragment of its pathway.

- ATP + Glucose-1-phosphate <=> PPi + ADPglucose in the cytosol. ATP:alpha-D-glucose-1-phosphate adenyltransferase (EC 2.7.7.27), no gene assigned.
- UDPglucuronate <=> UDPgalacturonate in the cytosol. UDPglucuronate 4-epimerase (EC 5.1.3.6), no gene assigned.
- H+ + Maltose + Protein N-pros-phosphohistidine => maltose-6-phosphate + Protein histidine in the cytosol. Protein-N(pai)-phosphohistidine:sugar N(pai)-phosphotransferase (EC 2.7.1.69), no gene assigned.
- H+ + TRHL + Protein N-pros-phosphohistidine => Trehalose 6-phosphate + Protein histidine in the cytosol. rxn11965 (EC 2.7.1.69), no gene assigned.